Alanine, aspartate and glutamate metabolism - Arthrobacter oryzae
KEGG pathway aod00250
Organism: Arthrobacter oryzae (Prokaryotes > Bacteria > Actinomycetota > Arthrobacter)
Projected from a reference pathway through KEGG orthologs, so not all of it need apply to this organism.
Class: Metabolism > Amino acid metabolism

## GABA (gamma-Aminobutyrate) shunt (module M00027, partly present)
(1) L-Glutamate => 4-Aminobutanoate. Reaction R00261. No gene is listed for this step.
(2) 4-Aminobutanoate <=> Succinate semialdehyde. 4-Aminobutanoate + 2-Oxoglutarate <=> Succinate semialdehyde + L-Glutamate (R01648, EC 2.6.1.19). Catalysed by 4-aminobutyrate aminotransferase / (S)-3-amino-2-methylpropionate transaminase / 5-aminovalerate transaminase: gabT (Q8Z05_02370).
(3) Succinate semialdehyde => Succinate. Succinate semialdehyde + NAD+ + H2O <=> Succinate + NADH + H+ (R00713, EC 1.2.1.16). Catalysed by succinate-semialdehyde dehydrogenase / glutarate-semialdehyde dehydrogenase: Q8Z05_04580, Q8Z05_13890, Q8Z05_06260, Q8Z05_16875, Q8Z05_17260, Q8Z05_17545. Alternatively: Succinate semialdehyde + NADP+ + H2O <=> Succinate + NADPH + H+ (R00714, EC 1.2.1.16, 1.2.1.79). Catalysed by succinate-semialdehyde dehydrogenase / glutarate-semialdehyde dehydrogenase: Q8Z05_04580, Q8Z05_13890, Q8Z05_06260, Q8Z05_16875, Q8Z05_17260, Q8Z05_17545.

## Further reactions
  L-Glutamate <=> Ammonia + 2-Oxoglutarate. L-Glutamate + NAD+ + H2O <=> 2-Oxoglutarate + Ammonia + NADH + H+ (R00243, EC 1.4.1.2). Catalysed by glutamate dehydrogenase: Q8Z05_00340, Q8Z05_08545.
  L-Glutamate <=> Ammonia + 2-Oxoglutarate. L-Glutamate + NADP+ + H2O <=> 2-Oxoglutarate + Ammonia + NADPH + H+ (R00248, EC 1.4.1.13, 1.4.1.4). Catalysed by glutamate dehydrogenase (NADP+): gdhA (Q8Z05_04490); glutamate synthase (NADPH) large chain: gltB (Q8Z05_16260); glutamate synthase (NADPH) small chain: Q8Z05_16265.
  L-Glutamine + 2-Oxoglutarate => L-Glutamate. 2 L-Glutamate + NADP+ <=> L-Glutamine + 2-Oxoglutarate + NADPH + H+ (R00114, EC 1.4.1.13). Catalysed by glutamate synthase (NADPH) large chain: gltB; glutamate synthase (NADPH) small chain: Q8Z05_16265.
  L-Glutamate => L-Glutamine. ATP + L-Glutamate + Ammonia <=> ADP + Orthophosphate + L-Glutamine (R00253, EC 6.3.1.2). Catalysed by glutamine synthetase: glnA (Q8Z05_15745), glnA (Q8Z05_15770).
  L-Glutamine => Ammonia + L-Glutamate. L-Glutamine + H2O <=> L-Glutamate + Ammonia (R00256, EC 3.5.1.2, 6.3.5.5). Catalysed by glutaminase: Q8Z05_04675; carbamoyl-phosphate synthase large subunit: carB (Q8Z05_19410); carbamoyl-phosphate synthase small subunit: carA (Q8Z05_19415); phosphoribosylformylglycinamidine synthase subunit PurQ / glutaminase: purQ (Q8Z05_10705).
  L-Glutamine => Carbamoyl phosphate. 2 ATP + L-Glutamine + HCO3- + H2O <=> 2 ADP + Orthophosphate + L-Glutamate + Carbamoyl phosphate (R00575, EC 6.3.5.5). Catalysed by carbamoyl-phosphate synthase large subunit: carB; carbamoyl-phosphate synthase small subunit: carA.
  L-Glutamine => D-Glucosamine 6-phosphate. L-Glutamine + D-Fructose 6-phosphate <=> L-Glutamate + D-Glucosamine 6-phosphate (R00768, EC 2.6.1.16). Catalysed by glutamine---fructose-6-phosphate transaminase (isomerizing): glmS (Q8Z05_01420).
  L-Glutamine => 5-Phosphoribosylamine. 5-Phosphoribosylamine + Diphosphate + L-Glutamate <=> L-Glutamine + 5-Phospho-alpha-D-ribose 1-diphosphate + H2O (R01072, EC 2.4.2.14). Catalysed by amidophosphoribosyltransferase: purF (Q8Z05_05670).
  (S)-1-Pyrroline-5-carboxylate <=> L-Glutamate. (S)-1-Pyrroline-5-carboxylate + NAD+ + 2 H2O <=> L-Glutamate + NADH + H+ (R00707, EC 1.2.1.88). Catalysed by RHH-type transcriptional regulator, proline utilization regulon repressor / proline dehydrogenase / delta 1-pyrroline-5-carboxylate dehydrogenase: Q8Z05_06495.
  (S)-1-Pyrroline-5-carboxylate <=> L-Glutamate. (S)-1-Pyrroline-5-carboxylate + NADP+ + 2 H2O <=> L-Glutamate + NADPH + H+ (R00708, EC 1.2.1.88). Catalysed by RHH-type transcriptional regulator, proline utilization regulon repressor / proline dehydrogenase / delta 1-pyrroline-5-carboxylate dehydrogenase: Q8Z05_06495.
  L-Alanine <=> Pyruvate. L-Alanine + 2-Oxoglutarate <=> Pyruvate + L-Glutamate (R00258, EC 2.6.1.2). Catalysed by alanine-synthesizing transaminase: Q8Z05_01040, Q8Z05_05990.
  Pyruvate => L-Alanine. L-Alanine + NAD+ + H2O <=> Pyruvate + Ammonia + NADH + H+ (R00396, EC 1.4.1.1). Catalysed by alanine dehydrogenase: ald (Q8Z05_07190).
  L-Aspartate <=> Oxaloacetate. L-Aspartate + 2-Oxoglutarate <=> Oxaloacetate + L-Glutamate (R00355, EC 2.6.1.1). Catalysed by aspartate aminotransferase: Q8Z05_01865, Q8Z05_14895; aspartate aminotransferase: Q8Z05_02635.
  L-Aspartate => Oxaloacetate. L-Aspartate + H2O + Oxygen <=> Oxaloacetate + Ammonia + Hydrogen peroxide (R00357, EC 1.4.3.16). Catalysed by L-aspartate oxidase: nadB (Q8Z05_20960).
  L-Aspartate => Fumarate. L-Aspartate <=> Fumarate + Ammonia (R00490, EC 4.3.1.1). Catalysed by aspartate ammonia-lyase: Q8Z05_04660, Q8Z05_07015.
  L-Aspartate => N6-(1,2-Dicarboxyethyl)-AMP. GTP + IMP + L-Aspartate <=> GDP + Orthophosphate + N6-(1,2-Dicarboxyethyl)-AMP (R01135, EC 6.3.4.4). Catalysed by adenylosuccinate synthase: Q8Z05_10605.
  N6-(1,2-Dicarboxyethyl)-AMP => Fumarate. N6-(1,2-Dicarboxyethyl)-AMP <=> Fumarate + AMP (R01083, EC 4.3.2.2). Catalysed by adenylosuccinate lyase: purB (Q8Z05_07300).
  L-Aspartate => N-Carbamoyl-L-aspartate. Carbamoyl phosphate + L-Aspartate <=> Orthophosphate + N-Carbamoyl-L-aspartate (R01397, EC 2.1.3.2). Catalysed by aspartate carbamoyltransferase catalytic subunit: Q8Z05_19430.
  L-Aspartate => N-(L-Arginino)succinate. ATP + L-Citrulline + L-Aspartate <=> AMP + Diphosphate + N-(L-Arginino)succinate (R01954, EC 6.3.4.5). Catalysed by argininosuccinate synthase: Q8Z05_15280.
  N-(L-Arginino)succinate => Fumarate. N-(L-Arginino)succinate <=> Fumarate + L-Arginine (R01086, EC 4.3.2.1). Catalysed by argininosuccinate lyase: argH (Q8Z05_15285).
